A KEGG organism pathway
Organism: Saimiri boliviensis boliviensis (Bolivian squirrel monkey) (Eukaryotes > Animals > Mammals > Primates)
Derived from the reference map by orthology, which does not show that the pathway is active here.

Reaction sequence 1
1. D-Mannose => D-Mannose 6-phosphate. ATP + D-Mannose <=> ADP + D-Mannose 6-phosphate (R01326, EC 2.7.1.1). Catalysed by hexokinase: HK3 (101029285), HK1 (101047051), HK2 (101047634), HKDC1 (101049162).
2. D-Mannose 6-phosphate <=> D-Mannose 1-phosphate (R01818, EC 5.4.2.8). Catalysed by phosphomannomutase: PMM1 (101030017), PMM2 (101037165).
3. D-Mannose 1-phosphate => GDP-mannose. GTP + D-Mannose 1-phosphate <=> Diphosphate + GDP-mannose (R00885, EC 2.7.7.13). Catalysed by mannose-1-phosphate guanylyltransferase: GMPPA (101046914), GMPPB (101047504).

Reaction sequence 2
1. GDP-mannose => GDP-4-dehydro-6-deoxy-D-mannose. GDP-mannose <=> GDP-4-dehydro-6-deoxy-D-mannose + H2O (R00888, EC 4.2.1.47). Catalysed by GDPmannose 4,6-dehydratase: GMDS (101050214).
2. GDP-4-dehydro-6-deoxy-D-mannose => GDP-L-fucose. GDP-L-fucose + NADP+ <=> GDP-4-dehydro-6-deoxy-D-mannose + NADPH + H+ (R05692, EC 1.1.1.271). Catalysed by GDP-L-fucose synthase: TSTA3 (101031649).

Further reactions
D-Fructose 6-phosphate <=> D-Mannose 6-phosphate. D-Mannose 6-phosphate <=> D-Fructose 6-phosphate (R00772, EC 5.3.1.8). Catalysed by mannose-6-phosphate isomerase: MPI (101036209).
D-Fructose => D-Fructose 6-phosphate. ATP + D-Fructose <=> ADP + D-Fructose 6-phosphate (R00760, EC 2.7.1.1). Catalysed by hexokinase: HK3, HK1, HK2, HKDC1.
D-Fructose 6-phosphate => D-Fructose 1,6-bisphosphate. ATP + D-Fructose 6-phosphate <=> ADP + D-Fructose 1,6-bisphosphate (R00756, EC 2.7.1.11). Catalysed by 6-phosphofructokinase 1: PFKL (101031244), PFKM (101040210), PFKP (101044335).
D-Fructose 1,6-bisphosphate => D-Fructose 6-phosphate. D-Fructose 1,6-bisphosphate + H2O <=> D-Fructose 6-phosphate + Orthophosphate (R00762, EC 3.1.3.11). Catalysed by fructose-1,6-bisphosphatase I: FBP2 (101028234), FBP1 (101028557).
D-Fructose 1,6-bisphosphate <=> D-Glyceraldehyde 3-phosphate. D-Fructose 1,6-bisphosphate <=> Glycerone phosphate + D-Glyceraldehyde 3-phosphate (R01068, EC 4.1.2.13). Catalysed by fructose-bisphosphate aldolase, class I: ALDOA (101036642), ALDOB (101037981), ALDOC (101048446).
D-Glyceraldehyde 3-phosphate <=> Glycerone phosphate (R01015, EC 5.3.1.1). Catalysed by triosephosphate isomerase (TIM): TPI1 (101031671).
beta-D-Fructose 2,6-bisphosphate => D-Fructose 6-phosphate. beta-D-Fructose 2,6-bisphosphate + H2O <=> D-Fructose 6-phosphate + Orthophosphate (R00763, EC 3.1.3.46). Catalysed by 6-phosphofructo-2-kinase / fructose-2,6-biphosphatase 3: PFKFB3 (101035211); fructose-2,6-bisphosphatase: 101048827; 6-phosphofructo-2-kinase / fructose-2,6-biphosphatase 1: PFKFB1 (101034307); 6-phosphofructo-2-kinase / fructose-2,6-biphosphatase 2: PFKFB2 (101046639); 6-phosphofructo-2-kinase / fructose-2,6-biphosphatase 4: PFKFB4 (101043300).
D-Fructose => D-Fructose 1-phosphate. ATP + D-Fructose <=> ADP + D-Fructose 1-phosphate (R00866, EC 2.7.1.3). Catalysed by ketohexokinase: KHK (101036824).
D-Fructose 1-phosphate <=> Glycerone phosphate + D-Glyceraldehyde (R02568, EC 4.1.2.13). Catalysed by fructose-bisphosphate aldolase, class I: ALDOA, ALDOB, ALDOC.
D-Glyceraldehyde => D-Glyceraldehyde 3-phosphate. ATP + D-Glyceraldehyde <=> ADP + D-Glyceraldehyde 3-phosphate (R01059, EC 2.7.1.28). Catalysed by triose/dihydroxyacetone kinase / FAD-AMP lyase (cyclizing): DAK (101047818).
beta-D-Fructose 2,6-bisphosphate => beta-D-Fructose 6-phosphate. beta-D-Fructose 2,6-bisphosphate + H2O <=> beta-D-Fructose 6-phosphate + Orthophosphate (R02731, EC 3.1.3.46). Catalysed by 6-phosphofructo-2-kinase / fructose-2,6-biphosphatase 3: PFKFB3; fructose-2,6-bisphosphatase: 101048827.
D-Sorbitol <=> D-Fructose. D-Sorbitol + NAD+ <=> D-Fructose + NADH + H+ (R00875, EC 1.1.1.14). Catalysed by L-iditol 2-dehydrogenase: SORD (101045586).
L-Fucose => L-Fucose 1-phosphate. ATP + L-Fucose <=> ADP + L-Fucose 1-phosphate (R03161, EC 2.7.1.52). Catalysed by fucokinase: FUK (101049340).
L-Fucose 1-phosphate <=> GDP-L-fucose. GTP + L-Fucose 1-phosphate <=> Diphosphate + GDP-L-fucose (R01951, EC 2.7.7.30). Catalysed by fucose-1-phosphate guanylyltransferase: FPGT (104652770).
L-Fucose => L-Fucono-1,5-lactone. L-Fucose + NAD+ <=> L-Fucono-1,5-lactone + NADH + H+ (R08926, EC 1.1.1.122). Catalysed by D-threo-aldose 1-dehydrogenase: HSD17B14 (101038719).
L-Fuconate => 2-Dehydro-3-deoxy-L-fuconate. L-Fuconate <=> 2-Dehydro-3-deoxy-L-fuconate + H2O (R03688, EC 4.2.1.68). Catalysed by L-fuconate dehydratase: ENOSF1 (101027411).
alpha-L-Fucopyranose <=> beta-L-Fucopyranose (R10764, EC 5.1.3.29). Catalysed by L-fucose mutarotase: FUOM (101047945).

Name of this pathway: Fructose and mannose metabolism - Saimiri boliviensis boliviensis (Bolivian squirrel monkey)
KEGG pathway sbq00051
Class: Metabolism > Carbohydrate metabolism

Modules complete in this genome
GDP-L-Fuc biosynthesis, GDP-Man => GDP-L-Fuc (M01016)
GDP-Man biosynthesis, Man => GDP-Man (M01015)
GDP-Man biosynthesis, Fru-6P => GDP-Man (M01000)
